Pathway: Biosynthesis of siderophore group nonribosomal peptides - Pseudomonas qingdaonensis
KEGG pathway pqi01053
Organism: Pseudomonas qingdaonensis (Prokaryotes > Bacteria > other Gammaproteobacteria > Pseudomonas)
Genes are placed on KEGG's reference pathway by orthology. The organism may not use every step.
Only part of this genome's gene assignments is listed here.
Class: Metabolism > Metabolism of terpenoids and polyketides

Reactions:
* 2,3-Dihydroxybenzoate => Enterochelin. 6 ATP + 3 2,3-Dihydroxybenzoate + 3 L-Serine <=> Enterochelin + 6 AMP + 6 Diphosphate (R07644, EC 6.3.2.14). Catalysed by enterobactin synthetase component D / holo-[acyl-carrier protein] synthase: KH389_20535.
